One subsystem of EMBL GEMs Runella limosa DSM 17973, a genome-scale metabolic model of Runella limosa DSM 17973: 15 reactions and 12 genes.
The model file names no subsystems; reactions are grouped by the subsystem or pathway that their identifiers have in BiGG, VMH, KEGG or MetaCyc, so a group may be only a fragment of its pathway.

1. Alkaline phosphatase  Dihydroneopterin, EC 3.1.3.1
   2-Amino-4-hydroxy-6-(erythro-1,2,3-trihydroxypropyl)dihydropteridine triphosphate + 3 H2O => Dihydroneopterin + 2 H+ + 3 Phosphate  (cytosol)
   Genes: WP_037302116.1

2. Dihydrofolate reductase
   7,8-Dihydrofolate + Nicotinamide adenine dinucleotide phosphate <=> Nicotinamide adenine dinucleotide phosphate - reduced + Folate  (cytosol)
   Genes: WP_028524155.1

3. Glycolaldehyde dehydrogenase, EC 1.2.1.21
   Glycolaldehyde + H2O + Nicotinamide adenine dinucleotide => Glycolate + 2 H+ + Nicotinamide adenine dinucleotide - reduced  (cytosol)
   Genes: WP_028522167.1 or WP_028527234.1

4. 2-amino-4-hydroxy-6-hydroxymethyldihydropteridine diphosphokinase
   ATP + 2 Amino 4 hydroxy 6 hydroxymethyl 7 8 dihydropteridine => AMP + H+ + 2 Amino 4 hydroxy 6 hydroxymethyl 7 8 dihydropteridine diphosphate  (cytosol)
   Genes: WP_028524245.1

5. Dihydropteroate synthase, EC 2.5.1.15
   4-Aminobenzoate + 2 Amino 4 hydroxy 6 hydroxymethyl 7 8 dihydropteridine diphosphate => Dihydropteroate + Diphosphate  (cytosol)
   Genes: WP_028526758.1

6. Aminomethyltransferase, EC 2.1.2.10
   5-Formyltetrahydrofolate + H+ => H2O + 5,10-Methenyltetrahydrofolate  (cytosol)
   Genes: WP_028525414.1

7. Methenyltetrahydrofolate cyclohydrolase, EC 3.5.4.9
   H2O + 5,10-Methenyltetrahydrofolate <=> 10-Formyltetrahydrofolate + H+  (cytosol)
   Genes: WP_028527049.1

8. Formyltetrahydrofolate deformylase, EC 3.5.1.10
   10-Formyltetrahydrofolate + H2O => Formate + H+ + 5,6,7,8-Tetrahydrofolate  (cytosol)
   Genes: WP_084332133.1

9. Formate-tetrahydrofolate ligase, EC 6.3.4.3
   ATP + Formate + 5,6,7,8-Tetrahydrofolate => 10-Formyltetrahydrofolate + ADP + Phosphate  (cytosol)
   Genes: WP_028527049.1

10. Glycine Cleavage System, EC 2.1.2.10
   Glycine + Nicotinamide adenine dinucleotide + 5,6,7,8-Tetrahydrofolate => CO2 + 5,10-Methylenetetrahydrofolate + Nicotinamide adenine dinucleotide - reduced + Ammonium  (cytosol)
   Genes: WP_028522359.1

11. Methylenetetrahydrofolate dehydrogenase (NADP), EC 1.5.1.5
   5,10-Methylenetetrahydrofolate + Nicotinamide adenine dinucleotide phosphate <=> 5,10-Methenyltetrahydrofolate + Nicotinamide adenine dinucleotide phosphate - reduced  (cytosol)
   Genes: WP_028527049.1

12. Tetrahydrofolate aminomethyltransferase, EC 2.1.2.10
   H2O + 5,10-Methenyltetrahydrofolate => 5-Formyltetrahydrofolate + H+  (cytosol)
   Genes: WP_028524846.1

13. 5,10-methylenetetrahydrofolate reductase (NADH), EC 1.5.1.20
   2 H+ + 5,10-Methylenetetrahydrofolate + Nicotinamide adenine dinucleotide - reduced => 5-Methyltetrahydrofolate + Nicotinamide adenine dinucleotide  (cytosol)
   Genes: WP_028522297.1

14. 5,10-methylenetetrahydrofolate reductase (NADH), EC 1.5.1.20
   H+ + 5,10-Methylenetetrahydrofolate + Nicotinamide adenine dinucleotide - reduced => 5-Methyltetrahydrofolate + Nicotinamide adenine dinucleotide  (cytosol)
   Genes: WP_028522297.1

15. 5 10 methylenetetrahydrofolatereductase  NADPH, EC 1.5.1.20
   2 H+ + 5,10-Methylenetetrahydrofolate + Nicotinamide adenine dinucleotide phosphate - reduced => 5-Methyltetrahydrofolate + Nicotinamide adenine dinucleotide phosphate  (cytosol)
   Genes: WP_028522297.1

Subsystem: Folate Metabolism